L-phenylalanine biosynthesis in Bilifractor porci

Class: Amino-acid biosynthesis. Proteins placed by automatic annotation (unreviewed entries).

Sub-pathway: phenylpyruvate from prephenate
Step 1 of 1: prephenate dehydratase (EC 4.2.1.51); chorismate mutase (EC 5.4.99.5). Genes: pheA (FYJ60_00270, A0A7X2TNH3)
  prephenate + H(+) = 3-phenylpyruvate + CO2 + H2O [RHEA:21648]
  chorismate = prephenate [RHEA:13897]
